Fluorobenzoate degradation - Synechocystis sp. PCC 6803
KEGG pathway syn00364
Organism: Synechocystis sp. PCC 6803 (Prokaryotes > Bacteria > Cyanobacteriota > Synechocystis)
Genes are placed on KEGG's reference pathway by orthology. The organism may not use every step.
Class: Metabolism > Xenobiotics biodegradation and metabolism

Reactions:
5-Fluoromuconolactone => 2-Maleylacetate. 5-Fluoromuconolactone + H2O <=> 2-Maleylacetate + Hydrofluoric acid (R08120, EC 3.1.1.45). Catalysed by carboxymethylenebutenolidase: clcD (sll1298).
4-Fluoromuconolactone => 2-Maleylacetate. 4-Fluoromuconolactone + H2O <=> 2-Maleylacetate + Hydrofluoric acid (R08121, EC 3.1.1.45). Catalysed by carboxymethylenebutenolidase: clcD.

Compounds on the reference map, across all species:
Catechol; 2-Maleylacetate; 2-Chlorobenzoate; 2-Fluorobenzoate; 3-Fluorobenzoate; 4-Chlorobenzoate; 4-Fluorobenzoate; 4-Fluorobenzoyl-CoA; 4-Hydroxybenzoyl-CoA; 3,5-Dibromo-4-hydroxybenzoate; Bromoxynil; 4-Chlorobenzoyl-CoA; 2,4-Dichlorobenzoate; 2,4-Dichlorobenzoyl-CoA; Fluorobenzene; 3,5-Dibromo-4-hydroxybenzamide; 2,6-Dibromophenol; 2,6-Dibromohydroquinone; 2-Bromomaleylacetate; 3-Fluorocatechol; 4-Fluorocatechol; 3-Fluoro-cis,cis-muconate; 2-Fluoro-cis,cis-muconate; 4-Fluoromuconolactone; 5-Fluoromuconolactone; 3-Fluorocyclohexadiene-cis,cis-1,2-diol-1-carboxylate; 5-Fluorocyclohexadiene-cis,cis-1,2-diol-1-carboxylate; 4-Fluorocyclohexadiene-cis,cis-1,2-diol-1-carboxylate; 6-Fluorocyclohexadiene-cis,cis-1,2-diol-1-carboxylate; 2-Fluorocyclohexadiene-cis,cis-1,2-diol-1-carboxylate; 4-Fluorocyclohexadiene-cis,cis-1,2-diol; 1-Fluorocyclohexadiene-cis,cis-1,2-diol

References:
Schreiber A et al. Critical Reactions in Fluorobenzoic Acid Degradation by Pseudomonas sp. B13. Appl Environ Microbiol 39:58-67 (1980)
Solyanikova IP et al. Conversion of 2-fluoromuconate to cis-dienelactone by purified enzymes of Rhodococcus opacus 1cp. Appl Environ Microbiol 69:5636-42 (2003) doi:10.1128/AEM.69.9.5636-5642.2003
Carvalho MF et al. Degradation of fluorobenzene by Rhizobiales strain F11 via ortho cleavage of 4-fluorocatechol and catechol. Appl Environ Microbiol 72:7413-7 (2006) doi:10.1128/AEM.01162-06
Chae JC et al. Identification of genes coding for hydrolytic dehalogenation in the metagenome derived from a denitrifying 4-chlorobenzoate degrading consortium. FEMS Microbiol Lett 281:203-9 (2008) doi:10.1111/j.1574-6968.2008.01106.x
Rosenbrock P et al. Biodegradation of the herbicide bromoxynil and its plant cell wall bound residues in an agricultural soil. Pesticide Biochemistry and Physiology 78:49-57 (2004) doi:10.1016/j.pestbp.2003.09.002
Topp E et al. Biodegradation of the herbicide bromoxynil (3,5-dibromo-4-hydroxybenzonitrile) by purified pentachlorophenol hydroxylase and whole cells of Flavobacterium sp. strain ATCC 39723 is accompanied by cyanogenesis. Appl Environ Microbiol 58:502-6 (1992) PMID:1610174
